Ribosome - Nonlabens tegetincola
KEGG pathway nsd03010
Organism: Nonlabens tegetincola (Prokaryotes > Bacteria > Bacteroidota > Nonlabens)
Derived from the reference map by orthology, which does not show that the pathway is active here.
Only part of this genome's gene assignments is listed here.
Class: Genetic Information Processing > Translation

[Genes]
  BST91_09245: 50S ribosomal protein L1 [K02863]
  BST91_00400: 50S ribosomal protein L13 [K02871]
  BST91_01885: 50S ribosomal protein L15 [K02876]
  BST91_01825: 50S ribosomal protein L16 [K02878]
  BST91_01870: 50S ribosomal protein L18 [K02881]
  BST91_00110: 50S ribosomal protein L25/general stress protein Ctc [K02897]
  BST91_01790: 50S ribosomal protein L3 [K02906]
  BST91_01775: 30S ribosomal protein S7 [K02992]
